L-leucine biosynthesis in Apibacter muscae

Class: Amino-acid biosynthesis. Proteins placed by automatic annotation (unreviewed entries).

Sub-pathway: L-leucine from 3-methyl-2-oxobutanoate
Step 1 of 4: 2-isopropylmalate synthase (EC 2.3.3.13). Genes: leuA (ETU09_01910, A0A563DHY8)
  3-methyl-2-oxobutanoate + acetyl-CoA + H2O = (2S)-2-isopropylmalate + CoA + H(+) [RHEA:21524]
Step 2 of 4: 3-isopropylmalate dehydratase (EC 4.2.1.33). Genes: leuC (ETU09_01915, A0A563DHN1), leuD (ETU09_01920, A0A563DI50)
  (2R,3S)-3-isopropylmalate = (2S)-2-isopropylmalate [RHEA:32287]
Step 3 of 4: 3-isopropylmalate dehydrogenase (EC 1.1.1.85). Genes: leuB (ETU09_01930, A0A563DHX3)
  (2R,3S)-3-isopropylmalate + NAD(+) = 4-methyl-2-oxopentanoate + CO2 + NADH [RHEA:32271]
Step 4 of 4: branched-chain-amino-acid transaminase (EC 2.6.1.42). Genes: ETU09_06505 (A0A563DCS6)
  L-isoleucine + 2-oxoglutarate = (S)-3-methyl-2-oxopentanoate + L-glutamate [RHEA:24801]
  L-leucine + 2-oxoglutarate = 4-methyl-2-oxopentanoate + L-glutamate [RHEA:18321]
  L-valine + 2-oxoglutarate = 3-methyl-2-oxobutanoate + L-glutamate [RHEA:24813]
